Organism: Hafnia alvei FB1. Proteins placed by automatic annotation (unreviewed entries).

Sub-pathway: D-xylulose 5-phosphate from L-arabinose (bacterial route)
Step 1 of 3: L-arabinose isomerase (EC 5.3.1.4). Genes: araA (AT03_11305, A0A097R2F5)
  beta-L-arabinopyranose = L-ribulose [RHEA:14821]
Step 2 of 3: ribulokinase (EC 2.7.1.16). Genes: araB (AT03_11300, A0A097R2F9)
  D-ribulose + ATP = D-ribulose 5-phosphate + ADP + H(+) [RHEA:17601]
  L-ribulose + ATP = L-ribulose 5-phosphate + ADP + H(+) [RHEA:22072]

Pathway: L-arabinose degradation via L-ribulose (carbohydrate degradation) in Hafnia alvei FB1.
